MapMan bin: RNA > regulation of transcription > unclassified;secondary metabolism > N misc
Species: Chlamydomonas reinhardtii
Database: MapMan bin assignment (MapMan 3, JGI v5.5)
Parent bin: RNA > regulation of transcription > unclassified;secondary metabolism
Child terms with annotated genes: RNA > regulation of transcription > unclassified;secondary metabolism > N misc > alkaloid-like;amino acid metabolism (2)

RNA > regulation of transcription > unclassified;secondary metabolism > N misc > alkaloid-like;amino acid metabolism (2):
- CHLRE_01g028423v5 (uncharacterized protein)
- CHLRE_07g335500v5 (uncharacterized protein)
